Myo-inositol degradation into D-glucuronate in Eremothecium gossypii ATCC 10895

Class: Polyol metabolism. Proteins placed by automatic annotation (unreviewed entries).

Sub-pathway: D-glucuronate from myo-inositol
Step 1 of 1: inositol oxygenase (EC 1.13.99.1). Genes: AGOS_AFR482W (Q752U1)
  myo-inositol + O2 = D-glucuronate + H2O + H(+) [RHEA:23696]
